Steroid degradation - Sphingosinicella sp. BN140058
KEGG pathway sphs00984
Organism: Sphingosinicella sp. BN140058 (Prokaryotes > Bacteria > Alphaproteobacteria > Sphingosinicella)
Genes are placed on KEGG's reference pathway by orthology. The organism may not use every step.
Only part of this genome's gene assignments is listed here.
Class: Metabolism > Xenobiotics biodegradation and metabolism

## Reactions
  3-[(3aS,4S,5R,7aS)-5-Hydroxy-7a-methyl-1-oxooctahydro-1H-inden-4-yl]-3-oxopropanoyl-CoA => Acetyl-CoA + (3aS,4S,5R,7aS)-5-Hydroxy-7a-methyl-1-oxooctahydro-1H-indene-4-carboxyl-CoA. 3-[(3aS,4S,5R,7aS)-5-Hydroxy-7a-methyl-1-oxooctahydro-1H-inden-4-yl]-3-oxopropanoyl-CoA + CoA <=> (3aS,4S,5R,7aS)-5-Hydroxy-7a-methyl-1-oxooctahydro-1H-indene-4-carboxyl-CoA + Acetyl-CoA (R13479, EC 2.3.1.16). Catalysed by acetyl-CoA acyltransferase: ETR14_08685, ETR14_16710, ETR14_21435.
  9-Carboxy-6-methyl-3,7-dioxononanoyl-CoA => Acetyl-CoA + 7-Carboxy-4-methyl-5-oxoheptanoyl-CoA. 9-Carboxy-6-methyl-3,7-dioxononanoyl-CoA + CoA <=> 7-Carboxy-4-methyl-5-oxoheptanoyl-CoA + Acetyl-CoA (R13483, EC 2.3.1.16). Catalysed by acetyl-CoA acyltransferase: ETR14_08685, ETR14_16710, ETR14_21435.
  3,24-Dioxocholest-4-en-26-oyl-CoA => Propanoyl-CoA + 3-Oxochol-4-en-24-oyl-CoA. 3,24-Dioxocholest-4-en-26-oyl-CoA + CoA <=> 3-Oxochol-4-en-24-oyl-CoA + Propanoyl-CoA (R13467, EC 2.3.1.16). Catalysed by acetyl-CoA acyltransferase: ETR14_08685, ETR14_16710, ETR14_21435.
  3,22-Dioxochol-4-en-24-oyl-CoA => Acetyl-CoA + 3-Oxopregnene-20-carboxyl-CoA. 3,22-Dioxochol-4-en-24-oyl-CoA + CoA <=> 3-Oxopregnene-20-carboxyl-CoA + Acetyl-CoA (R13471, EC 2.3.1.16). Catalysed by acetyl-CoA acyltransferase: ETR14_08685, ETR14_16710, ETR14_21435.
